Protein modification > glycosylation > N-linked glycosylation > oligosaccharyl transferase (OST) complex > component HAP6
Brassica napus, MapMan bin assignment (PLAZA 5.0)

Identifier: 18.1.1.5.6
Parent bin: Protein modification > glycosylation > N-linked glycosylation > oligosaccharyl transferase (OST) complex

Genes assigned to this bin (6):
- A01p12510
- A03p52670
- A08p15230
- C01p15100
- C03p83480
- C07p51100
